choline biosynthesis I

Organism: Oryza nivara
Source: OnivaraCyc enzyme list, placed on PMN pathways by enzyme name (computationally predicted pathway/genome database)

Identifier: PWY-3385
Pathway class: Choline Biosynthesis
Part of: superpathway of choline biosynthesis
Linked pathways: phosphocholine -> choline biosynthesis III; choline -> glycine betaine biosynthesis III (plants)
Evidence in the reference record: computational
References: PMID 7748903

Summary (from the reference record of this pathway):
General information: Choline is a fundamental metabolite in plants because of its contribution to the synthesis of the membrane phospholipid phosphatidylcholine, which accounts for 40 to 60% of lipids in non-plastid plant membranes [PMID 12215503]. Choline is also a precursor for the formation of glycine betaine (glycine betaine biosynthesis III (plants)) in certain plants such as spinach, where this osmoprotectant is accumulated and confers also tolerance to salinity, drought, and other environmental stresses. In addition choline has been recognized as an essential nutrient for humans [PMID 11481443]. The choline biosynthetic pathway enables plants to decouple choline synthesis from lipid metabolism (Kennedy pathway - diacylglycerol and triacylglycerol biosynthesis) and provides them with the metabolic flexibility to adapt to environmental conditions where large and variable amounts of choline are beneficial for survival [PMID 11461929]. Pathway information: The first step in choline biosynthesis is the direct decarboxylation of serine to ethanolamine [PMID 11461929], which is catalyzed by a serine decarboxylase unique to plants [PMID 14634155]. Ethanolamine is widely recognized as the entrance compound to choline biosynthesis. The synthesis of choline from ethanolamine may take place at three parallel pathways, where three consecutive N-methylation steps are carried out either on free bases, phospho-bases, or phosphatidyl-bases [PMID 11481443]. Although choline biosynthesis accommodates different pathways in plants, most of them share the enzymatic step forming phosphoethanolamine. The N-methylation, catalyzed by the phosphoethanolamine N-methyltransferase (PEAMT), is considered to be the committing step exerting a major control over flux throughout the pathway. It has been demonstrated that the PEAMT of spinach catalyzes all three N-methylations necessary to yield phosphocholine. The confirmed intermediates of this pathway have been determined as monomethyl- and dimethylphosphoethanolamine [PMID 10799484]. However, Weretilnyk and coworkers [PMID 12228655] argued that the N-methylation of those three steps may be exercised by two different enzymes as they found a different behavior of the enzyme(s) in response to different light settings. The pathway displayed (methylation pathway) represents the main biosynthetic route as found in the chenopods family. The N-methylation may also occur species-specific on the free-base level or the phosphatidyl-base level as shown for soybean, castor bean and barley. Consequently, it has been assumed that the reactions embedded in the nucleotide and methylation pathways may be two characteristics of one overall phosphoaminoalcohol pathway for the formation of phosphatidylcholine in plants. The further metabolic fate of phosphocholine is also species-specific. Phosphocholine can either be directly dephosphorylated to release choline as observed in spinach [PMID 12232019] or incorporated into phosphatidylcholine with the subsequent release of choline, as in tobacco [PMID 10806254]. It has also been suggested that the hydrolization of sinapine yielding sinapic acid and cholin (sinapate ester biosynthesis) may contribute to the content of free choline in plants. The biosynthesis of choline appears to be regulated by a feedback response of phosphocholine inhibiting its own synthesis by decreasing N-methyltransferase (PEAMT) activities involved in the pathway [PMID 10799484]. Pre-growth of carrot and soybean suspension cells as well as Lemna paucicostata in choline enriched culture medium caused a significant decrease of methylated derivatives of phosphoethanolamine. In contrast, the activity of PEAMT was considerably increased when plants were exposed to salt stress [PMID 10799484] [PMID 12232019], which is consistent with the high demand for choline as osmoprotectant precursor in such plants.

Reaction steps:
1. H+ + L-serine => ethanolamine + CO2 (EC 4.1.1; RXN-5641)
   no enzyme is linked to this step in the database
2. ethanolamine + ATP => H+ + O-phosphoethanolamine + ADP (EC 2.7.1.82; ETHANOLAMINE-KINASE-RXN)
   enzyme: ethanolamine kinase, encoded by ONIVA01G33030, ONIVA05G24680, ONIVA05G15050, ONIVA09G11930, ONIVA01G06100
3. S-adenosyl-L-methionine + O-phosphoethanolamine => H+ + S-adenosyl-L-homocysteine + N-methylethanolamine phosphate (EC 2.1.1.103; 2.1.1.103-RXN)
   enzyme: phosphoethanolamine N-methyltransferase, encoded by ONIVA01G31440, ONIVA05G25910, ONIVA05G15020, ONIVA10G14510, ONIVA01G42030, ONIVA06G28370
4. S-adenosyl-L-methionine + N-methylethanolamine phosphate => H+ + N-dimethylethanolamine phosphate + S-adenosyl-L-homocysteine (EC 2.1.1.103; RXN-5642)
   no enzyme is linked to this step in the database
5. S-adenosyl-L-methionine + N-dimethylethanolamine phosphate => H+ + phosphocholine + S-adenosyl-L-homocysteine (EC 2.1.1.103; RXN-5643)
   no enzyme is linked to this step in the database
6. phosphocholine + H2O => choline + phosphate (EC 3.1.3.75; RXN-5647; location: periplasm (sensu Gram-negative Bacteria))
   no enzyme is linked to this step in the database

Genes (11): ONIVA01G33030, ONIVA05G24680, ONIVA05G15050, ONIVA09G11930, ONIVA01G06100, ONIVA01G31440, ONIVA05G25910, ONIVA05G15020, ONIVA10G14510, ONIVA01G42030, ONIVA06G28370
